Peptidoglycan biosynthesis in Marinomonas profundimaris

Class: Cell wall biogenesis. Proteins placed by automatic annotation (unreviewed entries).

Member: D-alanine--D-alanine ligase (EC 6.3.2.4). Genes: ddl (D104_05920, W1RVI4)
  2 D-alanine + ATP = D-alanyl-D-alanine + ADP + phosphate + H(+) [RHEA:11224]
Member: UDP-N-acetylmuramate dehydrogenase (EC 1.3.1.98). Genes: murB (D104_17500, W1RR13)
  UDP-N-acetyl-alpha-D-muramate + NADP(+) = UDP-N-acetyl-3-O-(1-carboxyvinyl)-alpha-D-glucosamine + NADPH + H(+) [RHEA:12248]
Member: glutamate racemase (EC 5.1.1.3). Genes: murI (D104_17495, W1RSY1)
  L-glutamate = D-glutamate [RHEA:12813]
Member: UDP-N-acetylmuramoyl-L-alanine--D-glutamate ligase (EC 6.3.2.9). Genes: murD (D104_05940, W1RWR1)
  UDP-N-acetyl-alpha-D-muramoyl-L-alanine + D-glutamate + ATP = UDP-N-acetyl-alpha-D-muramoyl-L-alanyl-D-glutamate + ADP + phosphate + H(+) [RHEA:16429]
Member: UDP-N-acetylglucosamine 1-carboxyvinyltransferase (EC 2.5.1.7). Genes: murA (D104_04455, W1RXS5)
  phosphoenolpyruvate + UDP-N-acetyl-alpha-D-glucosamine = UDP-N-acetyl-3-O-(1-carboxyvinyl)-alpha-D-glucosamine + phosphate [RHEA:18681]
Member: UDP-N-acetylmuramate--L-alanine ligase (EC 6.3.2.8). Genes: murC (D104_05925, W1RW90)
  UDP-N-acetyl-alpha-D-muramate + L-alanine + ATP = UDP-N-acetyl-alpha-D-muramoyl-L-alanine + ADP + phosphate + H(+) [RHEA:23372]
Member: UDP-N-acetylmuramoyl-L-alanyl-D-glutamate--2,6-diaminopimelate ligase (EC 6.3.2.13). Genes: murE (D104_05955, W1S2B6)
  UDP-N-acetyl-alpha-D-muramoyl-L-alanyl-D-glutamate + meso-2,6-diaminopimelate + ATP = UDP-N-acetyl-alpha-D-muramoyl-L-alanyl-gamma-D-glutamyl-meso-2,6-diaminopimelate + ADP + phosphate + H(+) [RHEA:23676]
Member: peptidoglycan glycosyltransferase (EC 2.4.99.28). Genes: D104_15340 (W1RP87), D104_18455 (W1RQS7), ftsW (D104_05935, W1RZR8), mrdB (D104_01615, W1S077)
  [GlcNAc-(1->4)-Mur2Ac(oyl-L-Ala-gamma-D-Glu-L-Lys-D-Ala-D-Ala)](n)-di-trans,octa-cis-undecaprenyl diphosphate + beta-D-GlcNAc-(1->4)-Mur2Ac(oyl-L-Ala-gamma-D-Glu-L-Lys-D-Ala-D-Ala)-di-trans,octa-cis-undecaprenyl diphosphate = [GlcNAc-(1->4)-Mur2Ac(oyl-L-Ala-gamma-D-Glu-L-Lys-D-Ala-D-Ala)](n+1)-di-trans,octa-cis-undecaprenyl diphosphate + di-trans,octa-cis-undecaprenyl diphosphate + H(+) [RHEA:23708]
Member: UDP-N-acetylmuramoyl-tripeptide--D-alanyl-D-alanine ligase (EC 6.3.2.10). Genes: murF (D104_05950, W1RW96)
  D-alanyl-D-alanine + UDP-N-acetyl-alpha-D-muramoyl-L-alanyl-gamma-D-glutamyl-meso-2,6-diaminopimelate + ATP = UDP-N-acetyl-alpha-D-muramoyl-L-alanyl-gamma-D-glutamyl-meso-2,6-diaminopimeloyl-D-alanyl-D-alanine + ADP + phosphate + H(+) [RHEA:28374]
Member: phospho-N-acetylmuramoyl-pentapeptide-transferase (EC 2.7.8.13). Genes: mraY (D104_05945, W1RVJ0)
  UDP-N-acetyl-alpha-D-muramoyl-L-alanyl-gamma-D-glutamyl-meso-2,6-diaminopimeloyl-D-alanyl-D-alanine + di-trans,octa-cis-undecaprenyl phosphate = di-trans,octa-cis-undecaprenyl diphospho-N-acetyl-alpha-D-muramoyl-L-alanyl-D-glutamyl-meso-2,6-diaminopimeloyl-D-alanyl-D-alanine + UMP [RHEA:28386]
Member: undecaprenyldiphospho-muramoylpentapeptide beta-N-acetylglucosaminyltransferase (EC 2.4.1.227). Genes: murG (D104_05930, W1S2B1)
  di-trans,octa-cis-undecaprenyl diphospho-N-acetyl-alpha-D-muramoyl-L-alanyl-D-glutamyl-meso-2,6-diaminopimeloyl-D-alanyl-D-alanine + UDP-N-acetyl-alpha-D-glucosamine = di-trans,octa-cis-undecaprenyl diphospho-[N-acetyl-alpha-D-glucosaminyl-(1->4)]-N-acetyl-alpha-D-muramoyl-L-alanyl-D-glutamyl-meso-2,6-diaminopimeloyl-D-alanyl-D-alanine + UDP + H(+) [RHEA:31227]
Other members. Genes: murJ (D104_06680, W1RZ16), ftsI (D104_05960, W1RZS2), mrdA (D104_01610, W1S382), D104_04320 (W1S398), D104_01630 (W1S5U8)
